A KEGG organism pathway
Organism: Lawsonibacter asaccharolyticus (Prokaryotes > Bacteria > Clostridia > Lawsonibacter)
Projected from a reference pathway through KEGG orthologs, so not all of it need apply to this organism.

[Reactions]
- L-Glutamate => L-Glutamyl 5-phosphate. ATP + L-Glutamate <=> ADP + L-Glutamyl 5-phosphate (R00239, EC 2.7.2.11). Catalysed by glutamate 5-kinase: proB (L9O85_14590).
- L-Glutamyl 5-phosphate => L-Glutamate 5-semialdehyde. L-Glutamate 5-semialdehyde + Orthophosphate + NADP+ <=> L-Glutamyl 5-phosphate + NADPH + H+ (R03313, EC 1.2.1.41). Catalysed by glutamate-5-semialdehyde dehydrogenase: L9O85_14585.

This pathway is Carbapenem biosynthesis - Lawsonibacter asaccharolyticus.
KEGG pathway lasa00332
Class: Metabolism > Biosynthesis of other secondary metabolites
